Organism: Lentilactobacillus parafarraginis F0439. Proteins placed by automatic annotation (unreviewed entries).

Sub-pathway: L-threonine from L-aspartate
Step 1 of 5: aspartate kinase (EC 2.7.2.4). Genes: HMPREF9103_01264 (G9ZNG1), HMPREF9103_01382 (G9ZNS8)
  L-aspartate + ATP = 4-phospho-L-aspartate + ADP [RHEA:23776]
Step 2 of 5: aspartate-semialdehyde dehydrogenase (EC 1.2.1.11). Genes: asd (HMPREF9103_01389, G9ZNT5)
  L-aspartate 4-semialdehyde + phosphate + NADP(+) = 4-phospho-L-aspartate + NADPH + H(+) [RHEA:24284]
Step 3 of 5: homoserine dehydrogenase (EC 1.1.1.3). Genes: HMPREF9103_01265 (G9ZNG2)
  L-homoserine + NADP(+) = L-aspartate 4-semialdehyde + NADPH + H(+) [RHEA:15761]
Step 4 of 5: homoserine kinase (EC 2.7.1.39). Genes: thrB (HMPREF9103_00938, G9ZMI9), thrB (HMPREF9103_01267, G9ZNG4)
  L-homoserine + ATP = O-phospho-L-homoserine + ADP + H(+) [RHEA:13985]
Step 5 of 5: threonine synthase (EC 4.2.3.1). Genes: HMPREF9103_01266 (G9ZNG3)
  O-phospho-L-homoserine + H2O = L-threonine + phosphate [RHEA:10840]

Pathway: L-threonine biosynthesis (amino-acid biosynthesis) in Lentilactobacillus parafarraginis F0439.
